Glycine biosynthesis in Cellulophaga fucicola

Class: Amino-acid biosynthesis. Proteins placed by automatic annotation (unreviewed entries).

Sub-pathway: glycine from L-serine
Step 1 of 1: glycine hydroxymethyltransferase (EC 2.1.2.1). Genes: glyA (SAMN05660313_00281, A0A1K1M2N2)
  (6R)-5,10-methylene-5,6,7,8-tetrahydrofolate + glycine + H2O = (6S)-5,6,7,8-tetrahydrofolate + L-serine [RHEA:15481]
